# Styrene degradation - Sphingomonas sanxanigenens
KEGG pathway ssan00643
Organism: Sphingomonas sanxanigenens (Prokaryotes > Bacteria > Alphaproteobacteria > Sphingomonas)
Derived from the reference map by orthology, which does not show that the pathway is active here.
Class: Metabolism > Xenobiotics biodegradation and metabolism

## Reactions
Homogentisate => 4-Maleylacetoacetate. Homogentisate + Oxygen <=> 4-Maleylacetoacetate (R02519, EC 1.13.11.5). Catalysed by homogentisate 1,2-dioxygenase: NX02_25195.
4-Maleylacetoacetate <=> 4-Fumarylacetoacetate (R03181, EC 5.2.1.2). Catalysed by maleylacetoacetate isomerase: NX02_06230.
4-Fumarylacetoacetate => Fumarate + Acetoacetate. Acetoacetate + Fumarate <=> 4-Fumarylacetoacetate + H2O (R01364, EC 3.7.1.2). Catalysed by fumarylacetoacetate (FAA) hydrolase: NX02_17265, NX02_25190.
Phenylacetonitrile => Phenylacetic acid. Phenylacetonitrile + 2 H2O <=> Phenylacetic acid + Ammonia (R07855, EC 3.5.5.1). Catalysed by nitrilase: NX02_11400.

## Other genes on the map
NX02_14745: hypothetical protein [K28229; EC 4.1.-.-]
